Lanosterol biosynthesis in Magnaporthiopsis poae ATCC 64411

Class: Terpene metabolism. Proteins placed by automatic annotation (unreviewed entries).

Sub-pathway: lanosterol from farnesyl diphosphate
Step 1 of 3: squalene synthase (EC 2.5.1.21). Genes: MAPG_11266 (A0A0C4EET5)
  2 (2E,6E)-farnesyl diphosphate + NADPH + H(+) = squalene + 2 diphosphate + NADP(+) [RHEA:32295]
  2 (2E,6E)-farnesyl diphosphate + NADH + H(+) = squalene + 2 diphosphate + NAD(+) [RHEA:32299]
Step 2 of 3: squalene monooxygenase (EC 1.14.14.17). Genes: MAPG_01790 (A0A0C4DPM1)
  squalene + reduced [NADPH--hemoprotein reductase] + O2 = (S)-2,3-epoxysqualene + oxidized [NADPH--hemoprotein reductase] + H2O + H(+) [RHEA:25282]
